# Terpenoid backbone biosynthesis - Verminephrobacter eiseniae
KEGG pathway vei00900
Organism: Verminephrobacter eiseniae (Prokaryotes > Bacteria > Betaproteobacteria > Verminephrobacter)
Derived from the reference map by orthology, which does not show that the pathway is active here.
Class: Metabolism > Metabolism of terpenoids and polyketides

Terpenoids, also known as isoprenoids, are a large class of natural products consisting of isoprene (C5) units. There are two biosynthetic pathways, the mevalonate pathway and the non-mevalonate pathway or the MEP/DOXP pathway, for the terpenoid building blocks: isopentenyl diphosphate (IPP) and dimethylallyl diphosphate (DMAPP). The action of prenyltransferases then generates higher-order building blocks: geranyl diphosphate (GPP), farsenyl diphosphate (FPP), and geranylgeranyl diphosphate (GGPP), which are the precursors of monoterpenoids (C10), sesquiterpenoids (C15), and diterpenoids (C20), respectively. Condensation of these building blocks gives rise to the precursors of sterols (C30) and carotenoids (C40). The MEP/DOXP pathway is absent in higher animals and fungi, but in green plants the MEP/DOXP and mevalonate pathways co-exist in separate cellular compartments. The MEP/DOXP pathway, operating in the plastids, is responsible for the formation of essential oil monoterpenes and linalyl acetate, some sesquiterpenes, diterpenes, and carotenoids and phytol. The mevalonate pathway, operating in the cytosol, gives rise to triterpenes, sterols, and most sesquiterpenes.

C5 isoprenoid biosynthesis, non-mevalonate pathway (module M00096, partly present)
1) D-Glyceraldehyde 3-phosphate + Pyruvate <=> 1-Deoxy-D-xylulose 5-phosphate. Pyruvate + D-Glyceraldehyde 3-phosphate <=> 1-Deoxy-D-xylulose 5-phosphate + CO2 (R05636, EC 2.2.1.7). Catalysed by 1-deoxy-D-xylulose-5-phosphate synthase: Veis_3283.
2) 1-Deoxy-D-xylulose 5-phosphate => 2-C-Methyl-D-erythritol 4-phosphate. 2-C-Methyl-D-erythritol 4-phosphate + NADP+ <=> 1-Deoxy-D-xylulose 5-phosphate + NADPH + H+ (R05688, EC 1.1.1.267). Catalysed by 1-deoxy-D-xylulose-5-phosphate reductoisomerase: Veis_1444.
3) 2-C-Methyl-D-erythritol 4-phosphate => 4-(Cytidine 5'-diphospho)-2-C-methyl-D-erythritol. 2-C-Methyl-D-erythritol 4-phosphate + CTP <=> 4-(Cytidine 5'-diphospho)-2-C-methyl-D-erythritol + Diphosphate (R05633, EC 2.7.7.60). Catalysed by 2-C-methyl-D-erythritol 4-phosphate cytidylyltransferase: Veis_4360.
4) 4-(Cytidine 5'-diphospho)-2-C-methyl-D-erythritol => 2-Phospho-4-(cytidine 5'-diphospho)-2-C-methyl-D-erythritol. 4-(Cytidine 5'-diphospho)-2-C-methyl-D-erythritol + ATP <=> 2-Phospho-4-(cytidine 5'-diphospho)-2-C-methyl-D-erythritol + ADP (R05634, EC 2.7.1.148). Catalysed by 4-diphosphocytidyl-2-C-methyl-D-erythritol kinase: Veis_0952.
5) 2-Phospho-4-(cytidine 5'-diphospho)-2-C-methyl-D-erythritol => 2-C-Methyl-D-erythritol 2,4-cyclodiphosphate. 2-Phospho-4-(cytidine 5'-diphospho)-2-C-methyl-D-erythritol <=> 2-C-Methyl-D-erythritol 2,4-cyclodiphosphate + CMP (R05637, EC 4.6.1.12). Catalysed by 2-C-methyl-D-erythritol 2,4-cyclodiphosphate synthase: Veis_4361.
6) 2-C-Methyl-D-erythritol 2,4-cyclodiphosphate => 1-Hydroxy-2-methyl-2-butenyl 4-diphosphate. 2-C-Methyl-D-erythritol 2,4-cyclodiphosphate + 2 Reduced ferredoxin <=> 1-Hydroxy-2-methyl-2-butenyl 4-diphosphate + H2O + 2 Oxidized ferredoxin (R08689, EC 1.17.7.1). Catalysed by (E)-4-hydroxy-3-methylbut-2-enyl-diphosphate synthase: Veis_0080. Alternatively: 1-Hydroxy-2-methyl-2-butenyl 4-diphosphate + H2O + Oxidized flavodoxin <=> 2-C-Methyl-D-erythritol 2,4-cyclodiphosphate + Reduced flavodoxin (R10859, EC 1.17.7.3). Catalysed by (E)-4-hydroxy-3-methylbut-2-enyl-diphosphate synthase: Veis_0080.
7) 1-Hydroxy-2-methyl-2-butenyl 4-diphosphate => Isopentenyl diphosphate. 1-Hydroxy-2-methyl-2-butenyl 4-diphosphate + 2 Reduced ferredoxin + 2 H+ <=> Isopentenyl diphosphate + 2 Oxidized ferredoxin + H2O (R05884, EC 1.17.7.4). Catalysed by 4-hydroxy-3-methylbut-2-en-1-yl diphosphate reductase: Veis_1652.
8) Isopentenyl diphosphate <=> Dimethylallyl diphosphate. Reaction R01123. No gene is listed for this step.

C10-C20 isoprenoid biosynthesis, bacteria (module M00364, partly present)
1) Dimethylallyl diphosphate + Isopentenyl diphosphate => Geranyl diphosphate. Dimethylallyl diphosphate + Isopentenyl diphosphate <=> Diphosphate + Geranyl diphosphate (R01658, EC 2.5.1.1). Catalysed by farnesyl diphosphate synthase: Veis_3282.
2) Geranyl diphosphate + Isopentenyl diphosphate => trans,trans-Farnesyl diphosphate. Geranyl diphosphate + Isopentenyl diphosphate <=> Diphosphate + trans,trans-Farnesyl diphosphate (R02003, EC 2.5.1.10). Catalysed by farnesyl diphosphate synthase: Veis_3282.
3) trans,trans-Farnesyl diphosphate + Isopentenyl diphosphate => Geranylgeranyl diphosphate. Reaction R02061. No gene is listed for this step.

Further reactions
* Acetyl-CoA <=> Acetoacetyl-CoA. 2 Acetyl-CoA <=> CoA + Acetoacetyl-CoA (R00238, EC 2.3.1.16, 2.3.1.9). Catalysed by acetyl-CoA C-acetyltransferase: Veis_1331, Veis_3818, Veis_4458, Veis_1791, Veis_4193, Veis_4960.
* 1-Hydroxy-2-methyl-2-butenyl 4-diphosphate => Dimethylallyl diphosphate. Dimethylallyl diphosphate + 2 Oxidized ferredoxin + H2O <=> 1-Hydroxy-2-methyl-2-butenyl 4-diphosphate + 2 Reduced ferredoxin + 2 H+ (R08210, EC 1.17.7.4). Catalysed by 4-hydroxy-3-methylbut-2-en-1-yl diphosphate reductase: Veis_1652.
* trans,trans-Farnesyl diphosphate => di-trans,poly-cis-Undecaprenyl diphosphate. trans,trans-Farnesyl diphosphate + 8 Isopentenyl diphosphate <=> di-trans,poly-cis-Undecaprenyl diphosphate + 8 Diphosphate (R06447, EC 2.5.1.31). Catalysed by undecaprenyl diphosphate synthase: Veis_1442.
* trans,trans-Farnesyl diphosphate => all-trans-Octaprenyl diphosphate. trans,trans-Farnesyl diphosphate + 5 Isopentenyl diphosphate <=> all-trans-Octaprenyl diphosphate + 5 Diphosphate (R09248, EC 2.5.1.90). Catalysed by octaprenyl-diphosphate synthase: Veis_3918.
* S-Farnesyl protein => Protein C-terminal S-farnesyl-L-cysteine. S-Farnesyl protein + H2O <=> Protein C-terminal S-farnesyl-L-cysteine + Peptide (R09845, EC 3.4.24.84). Catalysed by STE24 endopeptidase: Veis_0323.

Compounds on the reference map, across all species
Pyruvate; Acetyl-CoA; D-Glyceraldehyde 3-phosphate; Isopentenyl diphosphate; Dimethylallyl diphosphate; Acetoacetyl-CoA; Geranyl diphosphate; Geranylgeranyl diphosphate; (S)-3-Hydroxy-3-methylglutaryl-CoA; (R)-Mevalonate; trans,trans-Farnesyl diphosphate; (R)-5-Phosphomevalonate; (2E,6E)-Farnesol; (R)-5-Diphosphomevalonate; all-trans-Hexaprenyl diphosphate; cis-1,4-Polyisoprene; 2-trans,6-trans-Farnesal; all-trans-Nonaprenyl diphosphate; all-trans-Octaprenyl diphosphate; all-trans-Heptaprenyl diphosphate; Protein C-terminal S-farnesyl-L-cysteine; di-trans,poly-cis-Undecaprenyl diphosphate; Protein C-terminal S-farnesyl-L-cysteine methyl ester; Phytyl diphosphate; ditrans,polycis-Polyprenyl diphosphate; Polyprenol; 2-C-Methyl-D-erythritol 4-phosphate; 4-(Cytidine 5'-diphospho)-2-C-methyl-D-erythritol; 2-Phospho-4-(cytidine 5'-diphospho)-2-C-methyl-D-erythritol; 1-Deoxy-D-xylulose 5-phosphate; 2-C-Methyl-D-erythritol 2,4-cyclodiphosphate; 1-Hydroxy-2-methyl-2-butenyl 4-diphosphate; Isoprene; 2-cis,6-trans-Farnesyl diphosphate; all-trans-Decaprenyl diphosphate; trans,octacis-Decaprenyl diphosphate; Farnesylcysteine; 2-cis,6-cis-Farnesyl diphosphate; tritrans,heptacis-Undecaprenyl diphosphate; trans,polycis-Polyprenyl diphosphate; S-Farnesyl protein; trans,trans-Farnesyl phosphate; Isopentenyl phosphate; (R)-Mevalonate 3-phosphate; (R)-Mevalonate 3,5-bisphosphate; trans-Anhydromevalonate 5-phosphate

Related pathways
* Glycolysis / Gluconeogenesis; Ubiquinone and other terpenoid-quinone biosynthesis; Cysteine and methionine metabolism; Carotenoid biosynthesis
